Organism: Myroides pelagicus. Proteins placed by automatic annotation (unreviewed entries).

Sub-pathway: D-glyceraldehyde 3-phosphate and glycerone phosphate from D-glucose
Step 2 of 4: glucose-6-phosphate isomerase (EC 5.3.1.9). Genes: pgi (GJV77_03165, A0A7K1GKG2)
  alpha-D-glucose 6-phosphate = beta-D-fructose 6-phosphate [RHEA:11816]
Step 3 of 4: 6-phosphofructokinase (EC 2.7.1.11). Genes: pfkA (GJV77_04585, A0A7K1GK60)
  beta-D-fructose 6-phosphate + ATP = beta-D-fructose 1,6-bisphosphate + ADP + H(+) [RHEA:16109]
Step 4 of 4: fructose-bisphosphate aldolase (EC 4.1.2.13). Genes: fbaA (GJV77_13785, A0A7K1GPW4)
  beta-D-fructose 1,6-bisphosphate = D-glyceraldehyde 3-phosphate + dihydroxyacetone phosphate [RHEA:14729]

Sub-pathway: D-glyceraldehyde 3-phosphate from glycerone phosphate
Step 1 of 1: triose-phosphate isomerase (EC 5.3.1.1). Genes: tpiA (GJV77_12220, A0A7K1GPF9)
  D-glyceraldehyde 3-phosphate = dihydroxyacetone phosphate [RHEA:18585]

Sub-pathway: pyruvate from D-glyceraldehyde 3-phosphate
Step 2 of 5: phosphoglycerate kinase (EC 2.7.2.3). Genes: pgk (GJV77_11480, A0A7K1GP08)
  (2R)-3-phosphoglycerate + ATP = (2R)-3-phospho-glyceroyl phosphate + ADP [RHEA:14801]
Step 3 of 5: phosphoglycerate mutase (2,3-diphosphoglycerate-dependent) (EC 5.4.2.11); phosphoglycerate mutase (2,3-diphosphoglycerate-independent) (EC 5.4.2.12). Genes: gpmI (GJV77_01295, A0A7K1GJF8)
  (2R)-2-phosphoglycerate = (2R)-3-phosphoglycerate [RHEA:15901]
Step 4 of 5: phosphopyruvate hydratase (EC 4.2.1.11). Genes: eno (GJV77_02025, A0A7K1GJW6)
  (2R)-2-phosphoglycerate = phosphoenolpyruvate + H2O [RHEA:10164]
Step 5 of 5: pyruvate kinase (EC 2.7.1.40). Genes: pyk (GJV77_07040, A0A7K1GLE3)
  pyruvate + ATP = phosphoenolpyruvate + ADP + H(+) [RHEA:18157]

Pathway: glycolysis (carbohydrate degradation) in Myroides pelagicus.
